Cell cycle organisation > organellar DNA replication > genome stability maintenance > DNA translocase (RecG)
Glycine max, MapMan bin assignment (PLAZA 5.0)

Identifier: 13.5.8.2
Parent bin: Cell cycle organisation > organellar DNA replication > genome stability maintenance

Genes assigned to this bin (1):
- LOC100806552 (ATP-dependent DNA helicase homolog RECG, chloroplastic)
